Lipoic acid metabolism - Virgibacillus halodenitrificans
KEGG pathway vhl00785
Organism: Virgibacillus halodenitrificans (Prokaryotes > Bacteria > Bacilli > Virgibacillus)
Projected from a reference pathway through KEGG orthologs, so not all of it need apply to this organism.
Class: Metabolism > Metabolism of cofactors and vitamins

Pyruvate oxidation, pyruvate => acetyl-CoA (module M00307, complete in this genome)
Step 1: Pyruvate + Thiamin diphosphate => 2-(alpha-Hydroxyethyl)thiamine diphosphate. Pyruvate + Thiamin diphosphate <=> 2-(alpha-Hydroxyethyl)thiamine diphosphate + CO2 (R00014, EC 1.2.4.1). Catalysed by pyruvate dehydrogenase E1 component subunit alpha: BME96_11480; pyruvate dehydrogenase E1 component subunit beta: BME96_11475.
Step 2: 2-(alpha-Hydroxyethyl)thiamine diphosphate + Enzyme N6-(lipoyl)lysine <=> [Dihydrolipoyllysine-residue acetyltransferase] S-acetyldihydrolipoyllysine + Thiamin diphosphate (R03270, EC 1.2.4.1). Catalysed by pyruvate dehydrogenase E1 component subunit alpha: BME96_11480; pyruvate dehydrogenase E1 component subunit beta: BME96_11475.
Step 3: [Dihydrolipoyllysine-residue acetyltransferase] S-acetyldihydrolipoyllysine => Acetyl-CoA + Enzyme N6-(dihydrolipoyl)lysine. Acetyl-CoA + Enzyme N6-(dihydrolipoyl)lysine <=> CoA + [Dihydrolipoyllysine-residue acetyltransferase] S-acetyldihydrolipoyllysine (R02569, EC 2.3.1.12). Catalysed by pyruvate dehydrogenase E2 component (dihydrolipoyllysine-residue acetyltransferase): BME96_11470.
Alternative to steps 1-3: Pyruvate => Acetyl-CoA. Pyruvate + CoA + NAD+ <=> Acetyl-CoA + CO2 + NADH + H+ (R00209, EC 1.2.1.104). Catalysed by pyruvate dehydrogenase E1 component subunit alpha: BME96_11480; pyruvate dehydrogenase E1 component subunit beta: BME96_11475; dihydrolipoyl dehydrogenase: BME96_09305, BME96_11465; pyruvate dehydrogenase E2 component (dihydrolipoyllysine-residue acetyltransferase): BME96_11470.
Step 4: Enzyme N6-(dihydrolipoyl)lysine <=> Enzyme N6-(lipoyl)lysine. Enzyme N6-(dihydrolipoyl)lysine + NAD+ <=> Enzyme N6-(lipoyl)lysine + NADH + H+ (R07618, EC 1.8.1.4). Catalysed by dihydrolipoyl dehydrogenase: BME96_09305, BME96_11465.

Glycine cleavage system (module M00621, complete in this genome)
Step 1: Glycine + Lipoylprotein <=> [Protein]-S8-aminomethyldihydrolipoyllysine + CO2 (R03425, EC 1.4.4.2). Catalysed by glycine cleavage system P protein (glycine dehydrogenase) subunit 1: BME96_09115; glycine cleavage system P protein (glycine dehydrogenase) subunit 2: BME96_09120.
Step 2: [Protein]-S8-aminomethyldihydrolipoyllysine + Tetrahydrofolate <=> Dihydrolipoylprotein + 5,10-Methylenetetrahydrofolate + Ammonia (R04125, EC 2.1.2.10). Catalysed by glycine cleavage system T protein (aminomethyltransferase): BME96_09110.
Step 3: Dihydrolipoylprotein <=> Lipoylprotein. Dihydrolipoylprotein + NAD+ <=> Lipoylprotein + NADH + H+ (R03815, EC 1.8.1.4). Catalysed by dihydrolipoyl dehydrogenase: BME96_09305, BME96_11465.
Step 4: From the substrate of step 2: Glycine + Tetrahydrofolate => Ammonia + 5,10-Methylenetetrahydrofolate. Glycine + Tetrahydrofolate + NAD+ <=> 5,10-Methylenetetrahydrofolate + Ammonia + CO2 + NADH + H+ (R01221, EC 1.4.1.27). Catalysed by glycine cleavage system P protein (glycine dehydrogenase) subunit 1: BME96_09115; glycine cleavage system P protein (glycine dehydrogenase) subunit 2: BME96_09120; dihydrolipoyl dehydrogenase: BME96_09305, BME96_11465; glycine cleavage system T protein (aminomethyltransferase): BME96_09110; glycine cleavage system H protein: BME96_12720.

Lipoic acid biosynthesis, animals and bacteria, octanoyl-ACP => dihydrolipoyl-H => dihydrolipoyl-E2 (module M00883, complete in this genome)
Step 1: Octanoyl-[acp] => [Glycine cleavage system H]-N6-octanoyl-L-lysine. Octanoyl-[acp] + Glycine cleavage system H <=> [Glycine cleavage system H]-N6-octanoyl-L-lysine + Acyl-carrier protein (R12428, EC 2.3.1.181). Catalysed by lipoyl(octanoyl) transferase: BME96_01730.
Step 2: [Glycine cleavage system H]-N6-octanoyl-L-lysine => Dihydrolipoylprotein. [Glycine cleavage system H]-N6-octanoyl-L-lysine + [Fe-S] cluster scaffold protein carrying a [4Fe-4S]2+ cluster + 2 S-Adenosyl-L-methionine + 2 Reduced [2Fe-2S] ferredoxin + 8 H+ <=> Dihydrolipoylprotein + [Fe-S] cluster scaffold protein + 2 Hydrogen sulfide + 4 Fe2+ + 2 L-Methionine + 2 5'-Deoxyadenosine + 2 Oxidized [2Fe-2S] ferredoxin (R12424, EC 2.8.1.8). Catalysed by lipoyl synthase: BME96_01725.
Step 3: Dihydrolipoylprotein => Enzyme N6-(dihydrolipoyl)lysine. Dihydrolipoylprotein + Lipoyl-carrier protein E2 <=> Glycine cleavage system H + Enzyme N6-(dihydrolipoyl)lysine (R12432, EC 2.3.1.204). Catalysed by lipoyl-[GcvH]:protein N-lipoyltransferase: BME96_17025.

Further reactions
[Lipoyl-carrier protein E2]-N6-octanoyl-L-lysine => Enzyme N6-(dihydrolipoyl)lysine. [Lipoyl-carrier protein E2]-N6-octanoyl-L-lysine + [Fe-S] cluster scaffold protein carrying a [4Fe-4S]2+ cluster + 2 S-Adenosyl-L-methionine + 2 Reduced [2Fe-2S] ferredoxin + 8 H+ <=> Enzyme N6-(dihydrolipoyl)lysine + [Fe-S] cluster scaffold protein + 2 Hydrogen sulfide + 4 Fe2+ + 2 L-Methionine + 2 5'-Deoxyadenosine + 2 Oxidized [2Fe-2S] ferredoxin (R12423, EC 2.8.1.8). Catalysed by lipoyl synthase: BME96_01725.
Links Enzyme N6-(dihydrolipoyl)lysine + 2-Methylpropanoyl-CoA and [Dihydrolipoyllysine-residue (2-methylpropanoyl)transferase] S-(2-methylpropanoyl)dihydrolipoyllysine. 2-Methylpropanoyl-CoA + Enzyme N6-(dihydrolipoyl)lysine <=> CoA + [Dihydrolipoyllysine-residue (2-methylpropanoyl)transferase] S-(2-methylpropanoyl)dihydrolipoyllysine (R02662, EC 2.3.1.168). Catalysed by 2-oxoisovalerate dehydrogenase E2 component (dihydrolipoyl transacylase): BME96_09320.
Links Enzyme N6-(dihydrolipoyl)lysine + (S)-2-Methylbutanoyl-CoA and [Dihydrolipoyllysine-residue (2-methylpropanoyl)transferase] S-(2-methylbutanoyl)dihydrolipoyllysine. (S)-2-Methylbutanoyl-CoA + Enzyme N6-(dihydrolipoyl)lysine <=> CoA + [Dihydrolipoyllysine-residue (2-methylpropanoyl)transferase] S-(2-methylbutanoyl)dihydrolipoyllysine (R03174, EC 2.3.1.168). Catalysed by 2-oxoisovalerate dehydrogenase E2 component (dihydrolipoyl transacylase): BME96_09320.
Links Enzyme N6-(dihydrolipoyl)lysine + 3-Methylbutanoyl-CoA and [Dihydrolipoyllysine-residue (2-methylpropanoyl)transferase] S-(3-methylbutanoyl)dihydrolipoyllysine. 3-Methylbutanoyl-CoA + Enzyme N6-(dihydrolipoyl)lysine <=> CoA + [Dihydrolipoyllysine-residue (2-methylpropanoyl)transferase] S-(3-methylbutanoyl)dihydrolipoyllysine (R04097, EC 2.3.1.168). Catalysed by 2-oxoisovalerate dehydrogenase E2 component (dihydrolipoyl transacylase): BME96_09320.
2-Oxoglutarate + Thiamin diphosphate => 3-Carboxy-1-hydroxypropyl-ThPP. 2-Oxoglutarate + Thiamin diphosphate <=> 3-Carboxy-1-hydroxypropyl-ThPP + CO2 (R00621, EC 1.2.4.2). Catalysed by 2-oxoglutarate dehydrogenase E1 component: BME96_04025.
3-Carboxy-1-hydroxypropyl-ThPP + Enzyme N6-(lipoyl)lysine <=> [Dihydrolipoyllysine-residue succinyltransferase] S-succinyldihydrolipoyllysine + Thiamin diphosphate (R03316, EC 1.2.4.2). Catalysed by 2-oxoglutarate dehydrogenase E1 component: BME96_04025.
Links Thiamin diphosphate + 3-Methyl-2-oxobutanoic acid and 2-Methyl-1-hydroxypropyl-ThPP. 3-Methyl-2-oxobutanoic acid + Thiamin diphosphate <=> 2-Methyl-1-hydroxypropyl-ThPP + CO2 (R07599, EC 1.2.4.4). Catalysed by 2-oxoisovalerate dehydrogenase E1 component subunit alpha: BME96_09310; 2-oxoisovalerate dehydrogenase E1 component subunit beta: BME96_09315.
Links 2-Methyl-1-hydroxypropyl-ThPP + Enzyme N6-(lipoyl)lysine and Thiamin diphosphate + [Dihydrolipoyllysine-residue (2-methylpropanoyl)transferase] S-(2-methylpropanoyl)dihydrolipoyllysine. 2-Methyl-1-hydroxypropyl-ThPP + Enzyme N6-(lipoyl)lysine <=> [Dihydrolipoyllysine-residue (2-methylpropanoyl)transferase] S-(2-methylpropanoyl)dihydrolipoyllysine + Thiamin diphosphate (R07600, EC 1.2.4.4). Catalysed by 2-oxoisovalerate dehydrogenase E1 component subunit alpha: BME96_09310; 2-oxoisovalerate dehydrogenase E1 component subunit beta: BME96_09315.
Links Thiamin diphosphate + 4-Methyl-2-oxopentanoate and 3-Methyl-1-hydroxybutyl-ThPP. 4-Methyl-2-oxopentanoate + Thiamin diphosphate <=> 3-Methyl-1-hydroxybutyl-ThPP + CO2 (R07601, EC 1.2.4.4). Catalysed by 2-oxoisovalerate dehydrogenase E1 component subunit alpha: BME96_09310; 2-oxoisovalerate dehydrogenase E1 component subunit beta: BME96_09315.
Links 3-Methyl-1-hydroxybutyl-ThPP + Enzyme N6-(lipoyl)lysine and Thiamin diphosphate + [Dihydrolipoyllysine-residue (2-methylpropanoyl)transferase] S-(3-methylbutanoyl)dihydrolipoyllysine. 3-Methyl-1-hydroxybutyl-ThPP + Enzyme N6-(lipoyl)lysine <=> [Dihydrolipoyllysine-residue (2-methylpropanoyl)transferase] S-(3-methylbutanoyl)dihydrolipoyllysine + Thiamin diphosphate (R07602, EC 1.2.4.4). Catalysed by 2-oxoisovalerate dehydrogenase E1 component subunit alpha: BME96_09310; 2-oxoisovalerate dehydrogenase E1 component subunit beta: BME96_09315.
Links Thiamin diphosphate + (S)-3-Methyl-2-oxopentanoic acid and 2-Methyl-1-hydroxybutyl-ThPP. (S)-3-Methyl-2-oxopentanoic acid + Thiamin diphosphate <=> 2-Methyl-1-hydroxybutyl-ThPP + CO2 (R07603, EC 1.2.4.4). Catalysed by 2-oxoisovalerate dehydrogenase E1 component subunit alpha: BME96_09310; 2-oxoisovalerate dehydrogenase E1 component subunit beta: BME96_09315.
Links 2-Methyl-1-hydroxybutyl-ThPP + Enzyme N6-(lipoyl)lysine and Thiamin diphosphate + [Dihydrolipoyllysine-residue (2-methylpropanoyl)transferase] S-(2-methylbutanoyl)dihydrolipoyllysine. 2-Methyl-1-hydroxybutyl-ThPP + Enzyme N6-(lipoyl)lysine <=> [Dihydrolipoyllysine-residue (2-methylpropanoyl)transferase] S-(2-methylbutanoyl)dihydrolipoyllysine + Thiamin diphosphate (R07604, EC 1.2.4.4). Catalysed by 2-oxoisovalerate dehydrogenase E1 component subunit alpha: BME96_09310; 2-oxoisovalerate dehydrogenase E1 component subunit beta: BME96_09315.
[Dihydrolipoyllysine-residue succinyltransferase] S-glutaryldihydrolipoyllysine => Enzyme N6-(dihydrolipoyl)lysine + Glutaryl-CoA. Glutaryl-CoA + Enzyme N6-(dihydrolipoyl)lysine <=> CoA + [Dihydrolipoyllysine-residue succinyltransferase] S-glutaryldihydrolipoyllysine (R02571, EC 2.3.1.61). Catalysed by 2-oxoglutarate dehydrogenase E2 component (dihydrolipoamide succinyltransferase): BME96_04030.
[Dihydrolipoyllysine-residue succinyltransferase] S-succinyldihydrolipoyllysine => Succinyl-CoA + Enzyme N6-(dihydrolipoyl)lysine. Succinyl-CoA + Enzyme N6-(dihydrolipoyl)lysine <=> CoA + [Dihydrolipoyllysine-residue succinyltransferase] S-succinyldihydrolipoyllysine (R02570, EC 2.3.1.61). Catalysed by 2-oxoglutarate dehydrogenase E2 component (dihydrolipoamide succinyltransferase): BME96_04030.
(R)-Lipoate => Lipoyl-AMP. ATP + (R)-Lipoate <=> Diphosphate + Lipoyl-AMP (R07770, EC 6.3.1.20). Catalysed by lipoate---protein ligase: BME96_04440.
Octanoic acid => [Lipoyl-carrier protein E2]-N6-octanoyl-L-lysine. ATP + Octanoic acid + Lipoyl-carrier protein E2 <=> [Lipoyl-carrier protein E2]-N6-octanoyl-L-lysine + AMP + Diphosphate (R12429, EC 6.3.1.20). Catalysed by lipoate---protein ligase: BME96_04440.
(R)-Lipoate => Lipoylprotein. ATP + (R)-Lipoate + Glycine cleavage system H <=> Lipoylprotein + AMP + Diphosphate (R12433, EC 6.3.1.20). Catalysed by lipoate---protein ligase: BME96_04440.
Dihydrolipoate => Dihydrolipoyl-AMP. ATP + Dihydrolipoate <=> Dihydrolipoyl-AMP + Diphosphate (R12434). Catalysed by lipoate---protein ligase: BME96_04440.
(R)-Lipoate => Enzyme N6-(lipoyl)lysine. ATP + (R)-Lipoate + Lipoyl-carrier protein E2 <=> Enzyme N6-(lipoyl)lysine + AMP + Diphosphate (R12449, EC 6.3.1.20). Catalysed by lipoate---protein ligase: BME96_04440.

Modules complete in this genome
Glycine cleavage system (M00621)
Pyruvate oxidation, pyruvate => acetyl-CoA (M00307)
Lipoic acid biosynthesis, animals and bacteria, octanoyl-ACP => dihydrolipoyl-H => dihydrolipoyl-E2 (M00883)
